Mycolic acid biosynthesis in Glycomyces sambucus

Class: Lipid metabolism. Proteins placed by automatic annotation (unreviewed entries).

Member: enoyl-[acyl-carrier-protein] reductase (NADH) (EC 1.3.1.9). Genes: SAMN05216298_3192 (A0A1G9IDY6)
  a 2,3-saturated acyl-[ACP] + NAD(+) = a (2E)-enoyl-[ACP] + NADH + H(+) [RHEA:10240]
